One subsystem of Path2Models BMID000000140511, a genome-scale metabolic model of Taeniopygia guttata: 33 reactions and 36 genes.
The model assigns no subsystems; reactions are grouped by the KEGG pathway of their KEGG reaction, so a group may be only a fragment of its pathway. Arrows are two-way because the pipeline did not curate directions.

1. myristoyl-CoA:acetylCoA C-myristoyltransferase, EC 2.3.1.155, 2.3.1.16, 2.3.1.9
   CoA + 3-oxopalmitoyl-CoA(4-) <-> acetyl-CoA(4-) + myristoyl-CoA(4-)  (intracellular)
   Genes: 100226147 or ACAA2 or ACAA1

2. Lauroyl-CoA:acetyl-CoA C-acyltransferase, EC 2.3.1.155, 2.3.1.16, 2.3.1.9
   CoA + 3-oxotetradecanoyl-CoA <-> acetyl-CoA(4-) + lauroyl-CoA(4-)  (intracellular)
   Genes: 100226147 or ACAA2 or ACAA1

3. Decanoyl-CoA:acetyl-CoA C-acyltransferase, EC 2.3.1.155, 2.3.1.16, 2.3.1.9
   CoA + 3-oxolauroyl-CoA <-> acetyl-CoA(4-) + decanoyl-CoA  (intracellular)
   Genes: 100226147 or ACAA2 or ACAA1

4. Octanoyl-CoA:acetyl-CoA C-acyltransferase, EC 2.3.1.155, 2.3.1.16, 2.3.1.9
   CoA + 3-oxodecanoyl-CoA <-> acetyl-CoA(4-) + octanoyl-CoA(4-)  (intracellular)
   Genes: 100226147 or ACAA2 or ACAA1

5. Hexanoyl-CoA:acetyl-CoA C-acyltransferase, EC 2.3.1.155, 2.3.1.16, 2.3.1.9
   CoA + 3-oxooctanoyl-CoA <-> acetyl-CoA(4-) + hexanoyl-CoA  (intracellular)
   Genes: 100226147 or ACAA2 or ACAA1

6. butanoyl-CoA:acetyl-CoA C-butanoyltransferase, EC 2.3.1.155, 2.3.1.16, 2.3.1.9
   CoA + 3-oxohexanoyl-CoA <-> acetyl-CoA(4-) + butanoyl-CoA  (intracellular)
   Genes: 100226147 or ACAA2 or ACAT1 or ACAT2 or ACAA1

7. Acetyl-CoA:acetyl-CoA C-acetyltransferase, EC 2.3.1.16, 2.3.1.9
   CoA + acetoacetyl-CoA(4-) <-> 2 acetyl-CoA(4-)  (intracellular)
   Genes: ACAT1 or ACAT2

8. Butanoyl-CoA:oxygen 2-oxidoreductase, EC 1.3.3.6, 1.3.8.1, 1.3.8.7, 1.3.99.-, 1.3.99.2, 1.3.99.3
   H(+) + crotonoyl-CoA(4-) + FADH2 <-> H(+) + butanoyl-CoA + FAD  (intracellular)
   Genes: ACADSB or ACADS or ACADM or LOC100229817 or ACOX3 or ACOX1

9. Hexanoyl-CoA:(acceptor) 2,3-oxidoreductase, EC 1.3.3.6, 1.3.8.1, 1.3.8.7, 1.3.8.8, 1.3.99.-, 1.3.99.13, 1.3.99.2, 1.3.99.3
   H(+) + FADH2 + trans-hex-2-enoyl-CoA <-> H(+) + hexanoyl-CoA + FAD  (intracellular)
   Genes: ACADSB or ACADS or ACADM or LOC100229817 or ACADL or ACOX3 or ACOX1 or MECR

10. Octanoyl-CoA:oxygen 2-oxidoreductase, EC 1.3.3.6, 1.3.8.7, 1.3.8.8, 1.3.99.-, 1.3.99.13, 1.3.99.3
   H(+) + octanoyl-CoA(4-) + FAD <-> H(+) + FADH2 + trans-oct-2-enoyl-CoA  (intracellular)
   Genes: ACADM or LOC100229817 or ACADL or ACOX3 or ACOX1 or MECR

11. (S)-Hydroxyoctanoyl-CoA hydro-lyase, EC 4.2.1.17, 4.2.1.74
   H2O + trans-oct-2-enoyl-CoA <-> (S)-3-hydroxyoctanoyl-CoA  (intracellular)
   Genes: ECHS1 or 100223290 or EHHADH or EHHADH

12. (S)-hydroxyoctanoyl-CoA:NAD+ oxidoreductase, EC 1.1.1.211, 1.1.1.35
   H(+) + NADH(2-) + 3-oxooctanoyl-CoA <-> (S)-3-hydroxyoctanoyl-CoA + NAD(+)  (intracellular)
   Genes: 100223290 or HADH or EHHADH or EHHADH

13. (S)-3-Hydroxyhexadecanoyl-CoA:NAD+ oxidoreductase, EC 1.1.1.211, 1.1.1.35
   H(+) + NADH(2-) + 3-oxopalmitoyl-CoA(4-) <-> NAD(+) + (S)-3-hydroxypalmitoyl-CoA  (intracellular)
   Genes: 100223290 or EHHADH or EHHADH or HADH

14. (S)-3-Hydroxyhexadecanoyl-CoA hydro-lyase, EC 4.2.1.17, 4.2.1.74
   H2O + (E)-hexadec-2-enoyl-CoA <-> (S)-3-hydroxypalmitoyl-CoA  (intracellular)
   Genes: ECHS1 or 100223290 or EHHADH or EHHADH

15. (S)-3-Hydroxytetradecanoyl-CoA:NAD+ oxidoreductase, EC 1.1.1.211, 1.1.1.35
   H(+) + NADH(2-) + 3-oxotetradecanoyl-CoA <-> (S)-3-hydroxytetradecanoyl-CoA + NAD(+)  (intracellular)
   Genes: 100223290 or EHHADH or EHHADH or HADH

16. (S)-3-Hydroxytetradecanoyl-CoA hydro-lyase, EC 4.2.1.17, 4.2.1.74
   H2O + trans-tetradec-2-enoyl-CoA <-> (S)-3-hydroxytetradecanoyl-CoA  (intracellular)
   Genes: ECHS1 or 100223290 or EHHADH or EHHADH

17. (S)-3-hydroxydodecanoyl-CoA:NAD+ oxidoreductase, EC 1.1.1.211, 1.1.1.35
   H(+) + NADH(2-) + 3-oxolauroyl-CoA <-> (S)-3-hydroxylauroyl-CoA + NAD(+)  (intracellular)
   Genes: 100223290 or EHHADH or EHHADH or HADH

18. (S)-3-Hydroxydodecanoyl-CoA hydro-lyase, EC 4.2.1.17, 4.2.1.74
   H2O + trans-dodec-2-enoyl-CoA(4-) <-> (S)-3-hydroxylauroyl-CoA  (intracellular)
   Genes: ECHS1 or 100223290 or EHHADH or EHHADH

19. (S)-hydroxydecanoyl-CoA:NAD+ oxidoreductase, EC 1.1.1.211, 1.1.1.35
   H(+) + NADH(2-) + 3-oxodecanoyl-CoA <-> (S)-3-hydroxydecanoyl-CoA + NAD(+)  (intracellular)
   Genes: 100223290 or HADH or EHHADH or EHHADH

20. (S)-Hydroxydecanoyl-CoA hydro-lyase, EC 4.2.1.17, 4.2.1.74
   H2O + trans-dec-2-enoyl-CoA <-> (S)-3-hydroxydecanoyl-CoA  (intracellular)
   Genes: ECHS1 or 100223290 or EHHADH or EHHADH

21. (S)-hydroxyhexanoyl-CoA:NAD+ oxidoreductase, EC 1.1.1.211, 1.1.1.35
   H(+) + NADH(2-) + 3-oxohexanoyl-CoA <-> (S)-3-hydroxyhexanoyl-CoA + NAD(+)  (intracellular)
   Genes: 100223290 or HADH or EHHADH or EHHADH

22. (S)-Hydroxyhexanoyl-CoA hydro-lyase, EC 4.2.1.-, 4.2.1.17, 4.2.1.74
   H2O + trans-hex-2-enoyl-CoA <-> (S)-3-hydroxyhexanoyl-CoA  (intracellular)
   Genes: ECHS1 or 100223290 or EHHADH or EHHADH

23. (S)-3-Hydroxybutanoyl-CoA:NAD+ oxidoreductase, EC 1.1.1.157, 1.1.1.211, 1.1.1.35
   H(+) + NADH(2-) + acetoacetyl-CoA(4-) <-> (S)-3-hydroxybutanoyl-CoA(4-) + NAD(+)  (intracellular)
   Genes: EHHADH or EHHADH or HADH

24. (S)-3-Hydroxybutanoyl-CoA hydro-lyase, EC 4.2.1.-, 4.2.1.116, 4.2.1.17, 4.2.1.55
   H2O + crotonoyl-CoA(4-) <-> (S)-3-hydroxybutanoyl-CoA(4-)  (intracellular)
   Genes: EHHADH or ECHS1 or 100223290 or EHHADH

25. primary_alcohol:NAD+ oxidoreductase, EC 1.1.1.1, 1.1.1.71
   H(+) + NADH(2-) + aldehyde <-> NAD(+) + a primary alcohol  (intracellular)
   Genes: LOC100190137 or LOC100218703 or LOC100222320 or LOC100222320 or LOC100222320

26. Aldehyde:NAD+ oxidoreductase, EC 1.2.1.3, 1.2.1.5
   H2O + aldehyde + NAD(+) <-> 2 H(+) + NADH(2-) + fatty acid anion  (intracellular)
   Genes: ALDH2 or ALDH7A1 or ALDH9A1 or 100226132

27. Decanoyl-CoA:(acceptor) 2,3-oxidoreductase, EC 1.3.3.6, 1.3.8.7, 1.3.8.8, 1.3.99.-, 1.3.99.13, 1.3.99.3
   H(+) + FADH2 + trans-dec-2-enoyl-CoA <-> H(+) + decanoyl-CoA + FAD  (intracellular)
   Genes: ACADM or LOC100229817 or ACADL or ACOX3 or ACOX1 or MECR

28. Lauroyl-CoA:(acceptor) 2,3-oxidoreductase, EC 1.3.3.6, 1.3.8.7, 1.3.8.8, 1.3.99.-, 1.3.99.13, 1.3.99.3
   H(+) + lauroyl-CoA(4-) + FAD <-> H(+) + FADH2 + trans-dodec-2-enoyl-CoA(4-)  (intracellular)
   Genes: ACADM or LOC100229817 or ACADL or ACOX3 or ACOX1 or MECR

29. Tetradecanoyl-CoA:(acceptor) 2,3-oxidoreductase, EC 1.3.3.6, 1.3.8.7, 1.3.8.8, 1.3.8.9, 1.3.99.-, 1.3.99.13, 1.3.99.3
   H(+) + myristoyl-CoA(4-) + FAD <-> H(+) + FADH2 + trans-tetradec-2-enoyl-CoA  (intracellular)
   Genes: ACADM or LOC100229817 or ACADL or ACOX3 or ACOX1 or MECR

30. cis,cis-3,6-Dodecadienoyl-CoA delta3-cis-delta2-trans-isomerase, EC 5.3.3.8
   trans,cis-Lauro-2,6-dienoyl-CoA <-> cis,cis-3,6-Dodecadienoyl-CoA  (intracellular)
   Genes: EHHADH or ECI2 or ECI2 or EHHADH or ECI1

31. Palmitoyl-CoA:oxygen 2-oxidoreductase, EC 1.3.3.6, 1.3.8.7, 1.3.8.8, 1.3.8.9, 1.3.99.-, 1.3.99.13, 1.3.99.3
   H(+) + palmitoyl-CoA + FAD <-> H(+) + FADH2 + (E)-hexadec-2-enoyl-CoA  (intracellular)
   Genes: ACADM or LOC100229817 or ACADL or ACOX3 or ACOX1 or MECR

32. Palmitate:CoA ligase (AMP-forming), EC 6.2.1.12, 6.2.1.3
   diphosphate(3-) + AMP + palmitoyl-CoA <-> palmitate + CoA + ATP  (intracellular)
   Genes: ACSL5 or ACSBG1 or ACSBG2 or ACSL3 or ACSL1 or ACSL4 or ACSL6 or PPT1

33. Palmitoyl-CoA:L-carnitine O-palmitoyltransferase, EC 2.3.1.21
   (R)-carnitine + palmitoyl-CoA <-> CoA + (S)-palmitoylcarnitine  (intracellular)
   Genes: CPT2 or CPT1A

Subsystem: Fatty acid degradation